Threonine and Lysine Metabolism in Amorphus coralli DSM 19760
Subsystem of EMBL GEMs Amorphus coralli DSM 19760, a genome-scale metabolic model of Amorphus coralli DSM 19760. It holds 13 reactions and 17 genes.
The model file names no subsystems; reactions are grouped by the subsystem or pathway that their identifiers have in BiGG, VMH, KEGG or MetaCyc, so a group may be only a fragment of its pathway.

reaction | equation | compartment | EC | gene rule | PMID
ASPK: Aspartate kinase | L-Aspartate + ATP <-> 4-Phospho-L-aspartate + ADP | cytosol | 2.7.2.4 | WP_018700900.1 | -
ASAD: Aspartate-semialdehyde dehydrogenase | L-Aspartate 4-semialdehyde + NADP+ + Phosphate <-> 4-Phospho-L-aspartate + H+ + NADPH | cytosol | 1.2.1.11 | WP_018700873.1 | -
ATHRDHr: L-allo-threonine dehydrogenase | L-Allo-threonine + NADP+ <-> L-2-Amino-3-oxobutanoate + H+ + NADPH | cytosol | 1.1.1.381 | WP_018699587.1 | -
HSDy: Homoserine dehydrogenase (NADPH) | L-Homoserine + NADP+ <-> L-Aspartate 4-semialdehyde + H+ + NADPH | cytosol | 1.1.1.3 | WP_040400420.1 | -
DHDPS: Dihydrodipicolinate synthase | L-Aspartate 4-semialdehyde + Pyruvate -> 2,3-Dihydrodipicolinate + H+ + 2 H2O | cytosol | - | WP_018699795.1 or WP_018700559.1 or WP_018701311.1 | -
DHDPRy: Dihydrodipicolinate reductase (NADPH) | 2,3-Dihydrodipicolinate + H+ + NADPH -> NADP+ + 2,3,4,5-Tetrahydrodipicolinate | cytosol | 1.3.1.26 | WP_026318921.1 | -
THDPS: Tetrahydrodipicolinate succinylase | H2O + Succinyl-CoA + 2,3,4,5-Tetrahydrodipicolinate -> CoA + N-Succinyl-2-L-amino-6-oxoheptanedioate | cytosol | 2.3.1.117 | WP_018700616.1 | -
SDPTA: Succinyldiaminopimelate transaminase | 2-Oxoglutarate + N-Succinyl-LL-2,6-diaminoheptanedioate <-> L-Glutamate + N-Succinyl-2-L-amino-6-oxoheptanedioate | cytosol | 2.6.1.17 | WP_018699009.1 or WP_018700496.1 | -
HSK: Homoserine kinase | ATP + L-Homoserine -> ADP + H+ + O-Phospho-L-homoserine | cytosol | 2.7.1.39 | WP_018697618.1 | -
THRS: Threonine synthase | H2O + O-Phospho-L-homoserine -> Phosphate + L-Threonine | cytosol | 4.2.3.1 | WP_018697612.1 | -
SDPDS: Succinyl-diaminopimelate desuccinylase | H2O + N-Succinyl-LL-2,6-diaminoheptanedioate -> LL-2,6-Diaminoheptanedioate + Succinate | cytosol | 3.5.1.18 | WP_018700613.1 or WP_018701302.1 | -
DAPE: Diaminopimelate epimerase | LL-2,6-Diaminoheptanedioate <-> Meso-2,6-Diaminoheptanedioate | cytosol | 5.1.1.7 | WP_018700221.1 | -
DAPDC: Diaminopimelate decarboxylase | Meso-2,6-Diaminoheptanedioate + H+ -> CO2 + L-Lysine | cytosol | 4.1.1.20 | WP_018699089.1 | -